Gut microbiome atlas model msp_1541: Porphyrin and chlorophyll metabolism
Organism: unclassified Lachnospiraceae (metagenomic species pangenome msp_1541)
22 reactions.
The model file names no subsystems; reactions are grouped by the subsystem or pathway that their identifiers have in BiGG, VMH, KEGG or MetaCyc, so a group may be only a fragment of its pathway.

1. 5-Aminolevulinate hydro-lyase(adding 5-aminolevulinate and (rxn00029), EC 4.2.1.24
   2 5-Aminolevulinate -> 2 H2O + H+ + Porphobilinogen  (cytosol)

2. Porphobilinogen ammonia-lyase (polymerizing) (rxn00060), EC 2.5.1.61, 4.3.1.8
   H2O + 4 Porphobilinogen -> 4 NH3 + Hydroxymethylbilane  (cytosol)

3. Hydroxymethylbilane hydro-lyase(cyclizing) (rxn02264), EC 4.2.1.75
   Hydroxymethylbilane <-> H2O + UroporphyrinogenIII  (cytosol)

4. Uroporphyrinogen-III carboxy-lyase (rxn02288), EC 4.1.1.37
   4 H+ + UroporphyrinogenIII <-> 4 CO2 + CoproporphyrinogenIII  (cytosol)

5. coproporphyrinogen-III:S-adenosyl-L-methionine (rxn04704), EC 1.3.99.22
   2 S-Adenosyl-L-methionine + CoproporphyrinogenIII <-> 2 CO2 + 2 L-Methionine + ProtoporphyrinogenIX + 2 5'-Deoxyadenosine  (cytosol)

6. Protoporphyrinogen-IX:oxygen oxidoreductase (rxn02304), EC 1.3.3.4
   3 O2 + 2 ProtoporphyrinogenIX -> 6 H2O + 2 Protoporphyrin  (cytosol)

7. Protoporphyrin ferro-lyase (rxn00224), EC 4.99.1.1
   Protoporphyrin + Fe2+ -> Heme + 2 H+  (cytosol)

8. (S)-4-Amino-5-oxopentanoate 4,5-aminomutase (rxn01629), EC 5.4.3.8
   5-Aminolevulinate <-> L-Glutamate1-semialdehyde  (cytosol)

9. L-glutamate-semialdehyde: NADP+ (rxn06591), EC 1.2.1.70
   NADPH + H+ + L-Glutamyl-tRNA-Glu <-> NADP + L-Glutamate1-semialdehyde + tRNA-Glu  (cytosol)

10. L-Glutamate:tRNA(Glu) ligase (AMP-forming) (rxn06937), EC 6.1.1.17, 6.1.1.24
   ATP + L-Glutamate + H+ + tRNA-Glu -> PPi + AMP + L-Glutamyl-tRNA-Glu  (cytosol)

11. Nicotinate-nucleotide:dimethylbenzimidazole (rxn02897), EC 2.4.2.21
   Nicotinate ribonucleotide + Dimethylbenzimidazole <-> H+ + Niacin + alpha-Ribazole 5'-phosphate  (cytosol)

12. Uroporphyrinogen I carboxy-lyase (rxn03384), EC 4.1.1.37
   4 H+ + UroporphyrinogenI <-> 4 CO2 + CoproporphyrinogenI  (cytosol)

13. S-Adenosyl-L-methionine:precorrin-3B C17-methyltransferase (rxn03513), EC 2.1.1.131
   S-Adenosyl-L-methionine + Precorrin 3B <-> S-Adenosyl-homocysteine + 2 H+ + Precorrin 4  (cytosol)

14. precorrin-3B C17-methyltransferase (rxn04047), EC 2.1.1.131
   S-Adenosyl-L-methionine + Cobalt-precorrin 3 <-> S-Adenosyl-homocysteine + H+ + Cobalt-precorrin 4  (cytosol)

15. Adenosyl cobinamide kinase (rxn03536), EC 2.7.1.156
   ADP + H+ + Adenosyl cobinamide phosphate -> ATP + Adenosyl cobinamide  (cytosol)

16. ATP:cobinamide Cobeta-adenosyltransferase (rxn05029), EC 2.5.1.17
   Triphosphate + Adenosyl cobinamide -> ATP + Cobinamide  (cytosol)

17. Adenosyl cobinamide phosphate guanyltransferase (rxn03537), EC 2.7.7.62
   GTP + H+ + Adenosyl cobinamide phosphate <-> PPi + Adenosylcobinamide-GDP  (cytosol)

18. adenosylcobyric acid synthase (glutamine-hydrolysing) (rxn03540), EC 6.3.5.10
   4 H2O + 4 ATP + 4 L-Glutamine + Adenosyl cobyrinate diamide <-> 4 ADP + 4 Phosphate + 4 L-Glutamate + 4 H+ + Adenosylcobyric acid  (cytosol)

19. L-threonine-O-3-phosphate carboxy-lyase (rxn04385), EC 4.1.1.81
   H+ + L-Threonine phosphate -> CO2 + (R)-1-Aminopropan-2-yl phosphate  (cytosol)

20. rxn04413, EC 2.7.1.156
   GDP + H+ + Adenosyl cobinamide phosphate -> GTP + Adenosyl cobinamide  (cytosol)

21. cob(I)alamin adenosyltransferase (rxn08194), EC 2.5.1.17
   ATP + Cbl <-> Calomide + Triphosphate  (cytosol)

22. ATP:cob(I)yrinic acid-a,c-diamide Cobeta-adenosyltransferase (rxn03535), EC 2.5.1.17
   Triphosphate + Adenosyl cobyrinate diamide -> ATP + Cob(I)yrinate diamide  (cytosol)